Clusters of the STRING functional association network
Organism: Monodelphis domestica

Thiolester hydrolase activity, and Alpha/beta hydrolase fold-1: DDR2, CHI3L2, ABHD6, ABHD4, GDE1, ABHD12, LOC100024470, ACOT9, UBIAD1, ABHD18, ACOT8, F6SDN0_MONDO, LOC100017693, ABHD8, ABHD16A, NAPEPLD, ABHD10, ABHD17C, ABHD3, ABHD16B, ZNF3, ABHD17B, ABHD13, ACOT7, LOC100029656, ENSMODP00000043330, DENND2D, SLC27A5, LYPLAL1, DDAH1, SALL2, LYPLA2, BAAT, THEM5, ENSMODP00000051163, ENSMODP00000054762, ENSMODP00000056875, ACOT13, ENSMODP00000059151, ABHD2
Thiolester hydrolase activity, and Alpha/beta hydrolase fold-1: ABHD6, ABHD4, GDE1, ABHD12, LOC100024470, ACOT9, UBIAD1, ABHD18, ACOT8, F6SDN0_MONDO, LOC100017693, ABHD8, ABHD16A, NAPEPLD, ABHD10, ABHD17C, ABHD3, ABHD16B, ZNF3, ABHD17B, ABHD13, ACOT7, LOC100029656, ENSMODP00000043330, SLC27A5, LYPLAL1, SALL2, BAAT, THEM5, ENSMODP00000051163, ENSMODP00000054762, ENSMODP00000056875, ACOT13, ENSMODP00000059151, ABHD2
Palmitoyl hydrolase activity, and Alpha/beta hydrolase fold-1: ABHD6, ABHD4, GDE1, ABHD12, ABHD18, F6SDN0_MONDO, ABHD8, ABHD16A, NAPEPLD, ABHD10, ABHD17C, ABHD3, ABHD16B, ZNF3, ABHD17B, ABHD13, LOC100029656, ENSMODP00000043330, LYPLAL1, SALL2, ENSMODP00000051163, ENSMODP00000054762, ENSMODP00000059151, ABHD2
Palmitoyl hydrolase activity, and AB hydrolase 4 family: ABHD18, F6SDN0_MONDO, ABHD8, ABHD16A, ABHD10, ABHD17C, ABHD3, ABHD16B, ABHD17B, ABHD13, LOC100029656, LYPLAL1, ENSMODP00000054762, ENSMODP00000059151, ABHD2
Mixed, incl. Hormone-sensitive lipase activity, and Alpha/beta hydrolase family: ABHD18, ABHD8, ABHD16B, ENSMODP00000054762, ABHD2
Protein depalmitoylation: ABHD10, ABHD17C, ABHD17B, ABHD13, LYPLAL1
Arachidonate production from DAG, and N-acetylphosphatidylethanolamine-hydrolysing phospholipase activity: ABHD6, GDE1, ABHD12, NAPEPLD, ENSMODP00000043330, ENSMODP00000051163
HotDog domain superfamily, and Acyl-CoA thioesterase, long chain: LOC100024470, ACOT9, ACOT8, ACOT7, SLC27A5, BAAT, THEM5
Mixed, incl. Dimethylargininase activity, and Phospholipase/carboxylesterase/thioesterase: DDR2, CHI3L2, DENND2D, DDAH1, LYPLA2
Mixed, incl. Spindle midzone, and Mitotic cytokinesis: ARHGAP11A, FAM72A, F7EG17_MONDO, TACC3, RACGAP1, KIF4A, CEP55, HMMR, KIF23, CDKN3, KIF20A, ASPM, KIF14, TOP2A, CIT, PBK, AURKA, CDCA2, LOC100014544, TPX2, KIF22, ANLN, INCENP, KIF20B, F7FXR0_MONDO, MELK, K7E5K2_MONDO, KIF11, ENSMODP00000041657, PRC1, KIF2C, KNSTRN, SPAG5, ENSMODP00000048579, TTK, SHCBP1, KIF15, ENSMODP00000050312, HJURP, ENSMODP00000051386, NUSAP1, AURKB, PCLAF, CDCA3, ENSMODP00000055675, CDCA8, ECT2, DLGAP5, CENPA
Mixed, incl. Mitotic spindle organization, and Mitotic cytokinesis: F7EG17_MONDO, TACC3, RACGAP1, KIF4A, CEP55, HMMR, KIF23, CDKN3, KIF20A, ASPM, TOP2A, PBK, AURKA, CDCA2, TPX2, KIF22, ANLN, INCENP, KIF20B, F7FXR0_MONDO, MELK, K7E5K2_MONDO, KIF11, ENSMODP00000041657, PRC1, KIF2C, KNSTRN, SPAG5, ENSMODP00000048579, TTK, SHCBP1, KIF15, ENSMODP00000050312, HJURP, ENSMODP00000051386, NUSAP1, AURKB, PCLAF, CDCA3, ENSMODP00000055675, CDCA8, ECT2, DLGAP5, CENPA
Glycerolipid metabolism, and glycerol-3-phosphate metabolic process: LPCAT4, F6V079_MONDO, LOC100018582, PLPP3, GPD2, DGKQ, MOGAT3, AGPAT4, PLPP2, DGAT2, MOGAT2, GPAT2, PLPP4, GPAM, LPIN1, DGAT1, PLPP5, AGPAT5, TAZ-2, F7F6R0_MONDO, MBOAT2, SELENOI, AGPAT2, PLA1A, LOC100021123, GPAT3, CDS1, DGKG, PGS1, DGKH, K7E266_MONDO, DGKD, LPIN3, PLPP1, LPGAT1, MOGAT1, GPD1L, GPAT4, CRLS1, DGKI, LCLAT1, ADPRM, AGPAT1, MBOAT1, AGPAT3, CDS2
Glycerolipid metabolism, and CDP-alcohol phosphatidyltransferase: LPCAT4, F6V079_MONDO, PLPP3, DGKQ, MOGAT3, AGPAT4, PLPP2, DGAT2, MOGAT2, PLPP4, LPIN1, DGAT1, PLPP5, AGPAT5, TAZ-2, MBOAT2, SELENOI, AGPAT2, PLA1A, CDS1, DGKG, PGS1, DGKH, K7E266_MONDO, DGKD, LPIN3, PLPP1, LPGAT1, MOGAT1, CRLS1, DGKI, LCLAT1, AGPAT1, MBOAT1, AGPAT3, CDS2
Glycerolipid metabolism: F6V079_MONDO, PLPP3, DGKQ, MOGAT3, AGPAT4, PLPP2, DGAT2, MOGAT2, PLPP4, LPIN1, DGAT1, PLPP5, AGPAT5, MBOAT2, SELENOI, AGPAT2, DGKG, DGKH, K7E266_MONDO, DGKD, LPIN3, PLPP1, MOGAT1, DGKI, AGPAT1, AGPAT3, CDS2
Phosphatidate phosphatase activity, and 2-acylglycerol O-acyltransferase activity: F6V079_MONDO, PLPP3, MOGAT3, PLPP2, DGAT2, MOGAT2, PLPP4, LPIN1, DGAT1, PLPP5, SELENOI, K7E266_MONDO, LPIN3, PLPP1, MOGAT1
ceramide-1-phosphate phosphatase activity, and LIPIN family: PLPP3, PLPP2, LPIN1, LPIN3, PLPP1
Mixed, incl. Spindle midzone assembly, and Kinetochore assembly: F7EG17_MONDO, RACGAP1, KIF4A, CEP55, HMMR, KIF23, CDKN3, KIF20A, ASPM, TOP2A, PBK, AURKA, CDCA2, TPX2, KIF22, ANLN, INCENP, KIF20B, F7FXR0_MONDO, MELK, K7E5K2_MONDO, KIF11, PRC1, KIF2C, ENSMODP00000048579, TTK, SHCBP1, KIF15, ENSMODP00000050312, HJURP, NUSAP1, AURKB, CDCA3, ENSMODP00000055675, CDCA8, ECT2, DLGAP5, CENPA
2-acylglycerol O-acyltransferase activity, and Diacylglycerol diphosphate phosphatase activity: MOGAT3, DGAT2, PLPP4, DGAT1, PLPP5, MOGAT1
1-acylglycerol-3-phosphate O-acyltransferase activity, and Diacylglycerol kinase accessory domain (presumed): DGKQ, AGPAT4, AGPAT5, MBOAT2, AGPAT2, DGKH, DGKI, AGPAT1, AGPAT3, CDS2
1-acyl-sn-glycerol-3-phosphate acyltransferase, and Cytidylyltransferase family: MBOAT2, AGPAT2, AGPAT1, AGPAT3, CDS2
Mixed, incl. Spindle midzone assembly, and Kinesin motor domain, conserved site: F7EG17_MONDO, RACGAP1, KIF4A, CEP55, KIF23, KIF20A, ASPM, TOP2A, PBK, AURKA, CDCA2, TPX2, KIF22, ANLN, INCENP, KIF20B, F7FXR0_MONDO, MELK, K7E5K2_MONDO, KIF11, PRC1, KIF2C, TTK, SHCBP1, KIF15, HJURP, NUSAP1, AURKB, CDCA3, ENSMODP00000055675, CDCA8, ECT2, CENPA
Mixed, incl. Phosphatidylinositol acyl-chain remodeling, and Synthesis of PG: LPCAT4, CDS1, PGS1, LPGAT1, CRLS1, LCLAT1
Mixed, incl. Chromosome passenger complex, and Kinesin motor, catalytic domain. ATPase.: F7EG17_MONDO, KIF4A, CEP55, KIF20A, ASPM, TOP2A, PBK, AURKA, CDCA2, TPX2, KIF22, INCENP, F7FXR0_MONDO, MELK, K7E5K2_MONDO, KIF11, PRC1, KIF2C, TTK, KIF15, HJURP, NUSAP1, AURKB, CDCA3, ENSMODP00000055675, CDCA8, CENPA
glycerol-3-phosphate O-acyltransferase activity, and glycerol-3-phosphate catabolic process: GPAT2, GPAM, LOC100021123, GPAT3, GPD1L, GPAT4
Mixed, incl. Chromosome passenger complex, and Kinetochore binding: F7EG17_MONDO, CEP55, KIF20A, ASPM, TOP2A, PBK, AURKA, TPX2, INCENP, F7FXR0_MONDO, MELK, KIF11, PRC1, KIF2C, TTK, KIF15, HJURP, NUSAP1, AURKB, ENSMODP00000055675, CDCA8, CENPA
Long-chain fatty acid-CoA ligase activity, and Lipase: F7BCH7_MONDO, LIPG, PNPLA3, MGLL, LIPC, PNLIPRP2, PNLIPRP1, PNLIP, ACSL5, CEL, ACSL6, LOC100021678, ACSL3, ENSMODP00000044842, ACSL1, LOC100025567, ACSBG1
Lipoprotein lipase activity, and Acyl chain remodeling of DAG and TAG: LIPG, PNPLA3, MGLL, LIPC, LOC100021678, ENSMODP00000044842
Mixed, incl. Kinetochore binding, and Spindle elongation: F7EG17_MONDO, CEP55, KIF20A, ASPM, TOP2A, PBK, F7FXR0_MONDO, MELK, KIF11, PRC1, KIF2C, TTK, KIF15, HJURP, NUSAP1, CENPA
Long-chain fatty acid-CoA ligase activity: ACSL5, ACSL3, ACSL1, LOC100025567, ACSBG1
Mixed, incl. Spindle elongation, and Attachment of mitotic spindle microtubules to kinetochore: F7EG17_MONDO, KIF20A, ASPM, TOP2A, F7FXR0_MONDO, KIF11, PRC1, KIF2C, KIF15, NUSAP1
Diacylglycerol acyltransferase, and Vma22/CCDC115: AWAT1, DGAT2L6, F7EI03_MONDO, SEC14L3, CCDC115, ENSMODP00000054490
Spindle elongation, and Abnormal spindle-like microcephaly-assocd, ASPM-SPD-2-Hydin: F7EG17_MONDO, ASPM, F7FXR0_MONDO, KIF11, PRC1
CDP-choline pathway, and Choline/ethanolamine kinase: CHPT1, PCYT2, PEMT, PCYT1B, ETNPPL, CHKA, ETNK1, PCYT1A, CHKB, ETNK2, CEPT1
CDP-choline pathway: CHPT1, PEMT, PCYT1B, PCYT1A, CHKB, CEPT1
Ethanolamine kinase activity, and Ethanolamine-phosphate phospho-lyase activity: PCYT2, ETNPPL, CHKA, ETNK1, ETNK2
Regulation of sequestering of triglyceride, and CIDE-N domain: PLIN2, PNPLA2, ABHD5, CIDEA, CIDEC, PLIN1, G0S2
Ether lipid metabolism, and Arachidonic acid metabolism: PLA2G12B, LPCAT1, LOC100023663, PLA2G1B, ENPP2, PLA2G10, PLA2G15, LOC100023149, LOC100023204, LOC100023235, ALOX15, PLA2G12A, PTDSS1, LOC100009895, ALOX12B, PLD3, PLA2G3, ALOX5, PLA2G4C, PLD4, PAFAH2, LOC100013359, LOC100013399, LOC100013494, PLB1, GDPD3, LOC103106467, PLA2G2E, TMEM189, PLA2G4E, LPCAT3, PLA2G7, PAFAH1B3, CYP2U1, PAFAH1B1, PLD2, F6UHQ4_MONDO, PTGS1, PLA2G2D, PAFAH1B2, PNPLA6, ENPP6, LOC103105270, PISD, ALOX12, LOC100015867, PLA2G6, LOC100026569, PLD1, PLA2G2C, LYPLA1, GDPD1, LOC100015831, PROCA1, F7GAG3_MONDO, LOC100013657
Arachidonic acid metabolism, and Phospholipase D. Active site motifs.: PLA2G12B, LPCAT1, LOC100023663, PLA2G1B, ENPP2, PLA2G10, PLA2G15, LOC100023149, LOC100023204, LOC100023235, ALOX15, PLA2G12A, PTDSS1, LOC100009895, ALOX12B, PLD3, PLA2G3, ALOX5, PLA2G4C, PLD4, LOC100013359, LOC100013399, LOC100013494, PLB1, GDPD3, LOC103106467, PLA2G2E, TMEM189, PLA2G4E, LPCAT3, CYP2U1, PLD2, F6UHQ4_MONDO, PTGS1, PNPLA6, ENPP6, LOC103105270, PISD, ALOX12, LOC100015867, PLA2G6, LOC100026569, PLD1, PLA2G2C, LYPLA1, GDPD1, LOC100015831, PROCA1, F7GAG3_MONDO, LOC100013657
Ether lipid metabolism, and Phosphatidylserine metabolic process: LPCAT1, ENPP2, PLA2G10, PLA2G15, PLA2G12A, PTDSS1, LOC100009895, PLD3, PLA2G3, PLA2G4C, PLD4, PLB1, GDPD3, PLA2G2E, TMEM189, PLA2G4E, LPCAT3, PLD2, PNPLA6, ENPP6, LOC103105270, PISD, PLA2G6, PLD1, LYPLA1, GDPD1, PROCA1, F7GAG3_MONDO, LOC100013657
alpha-Linolenic acid metabolism, and Phospholipase D. Active site motifs.: LPCAT1, PLA2G10, PLA2G15, PLA2G12A, PTDSS1, LOC100009895, PLD3, PLA2G3, PLA2G4C, PLD4, PLB1, PLA2G2E, TMEM189, PLA2G4E, LPCAT3, PLD2, PNPLA6, PISD, PLA2G6, PLD1, LYPLA1, PROCA1, F7GAG3_MONDO, LOC100013657
